Organism: Arabidopsis thaliana
Source: MapMan bin assignment (MapMan store resource 532)

Genes assigned to this bin (2):
- MEE34 (Mov34/MPN/PAD-1 family protein)
- RPN8A (RP non-ATPase subunit 8A)

MapMan bin: Protein homeostasis > ubiquitin-proteasome system > 26S proteasome > 19S regulatory particle > lid subcomplex > regulatory component RPN8
Identifier: 19.2.5.2.2.5
Parent bin: Protein homeostasis > ubiquitin-proteasome system > 26S proteasome > 19S regulatory particle > lid subcomplex
